MapMan bin: Multi-process regulation > RAM (Regulation of Ace2 and Morphogenesis) signalling > scaffold component (MO25)
Species: Vanilla planifolia
Database: MapMan bin assignment (PLAZA 5.0)
Identifier: 27.12.4
Parent bin: Multi-process regulation > RAM (Regulation of Ace2 and Morphogenesis) signalling

Genes assigned to this bin (2):
- HPP92_000391
- HPP92_024885
